Organism: Musa acuminata
Source: BananaCyc enzyme list, placed on PMN pathways by enzyme name (computationally predicted pathway/genome database)

Reactions in order:
1. 2 H+ + urea + H2O => 2 ammonium + CO2 (EC 3.5.1.5)
   enzyme: urease, encoded by MA09_G07520

Genes (1): MA09_G07520

Pathway name: urea degradation II

Identifier: PWY-5704
Pathway class: Urea Degradation
Evidence in the reference record: computational

Summary (from the reference record of this pathway):
Many organisms possess enzymes for the transformation of urea into ammonia and CO2. and urea carboxylase, respectively. urease catalyzes the ATP independent cleavage of the amide bonds of urea, forming ammonia and CO2 in a single step. Ureases have been described in plants, fungi, and bacteria, and have been extensively characterized. This enzyme is nickel dependent, and a number of accessory proteins are necessary for formation of the active enzyme [PMID 12896998, 17205208]. The enzyme is particularly important for the human pathogen Helicobacter pylori, which uses ammonia production by urease for raising the pH in its microenvironment, as well as for controlling the pH homeostasis within the cell [PMID 17464061]. In that organism, urease accounts for 10–15% of the total protein content of the cell [PMID 9155571]. The other route of urea conversion, catalyzed by urea carboxylase, has been reported for yeast, algae [PMID 5679987, 4556303, 6753831] and some bacteria [PMID 15090492]. It is described in urea degradation I.
